# Photosynthesis > photophosphorylation > photosystem II > LHC-II complex > component LHCb6

Organism: Oryza sativa ssp. japonica
Source: MapMan bin assignment (PLAZA 5.0)

Genes assigned to this bin (1):
- LOC4336028 (chlorophyll a-b binding protein CP24, chloroplastic)

Identifier: 1.1.1.1.4
Parent bin: Photosynthesis > photophosphorylation > photosystem II > LHC-II complex
